Pantothenate and CoA biosynthesis - Candidatus Annandia pinicola
KEGG pathway apin00770
Organism: Candidatus Annandia pinicola (Prokaryotes > Bacteria > Enterobacteria > Annandia)
The steps and any description are KEGG's general ones. This genome's genes are matched to them by orthology.
Only part of this genome's gene assignments is listed here.
Class: Metabolism > Metabolism of cofactors and vitamins

[Reactions]
  CoA + Apo-[acyl-carrier protein] => Acyl-carrier protein + Adenosine 3',5'-bisphosphate. CoA + Apo-[acyl-carrier protein] <=> Adenosine 3',5'-bisphosphate + Acyl-carrier protein (R01625, EC 2.7.8.7). Catalysed by holo-[acyl-carrier protein] synthase: acpS (GFK87_00091).
  Pyruvate => (S)-2-Acetolactate. (S)-2-Acetolactate + CO2 <=> 2 Pyruvate (R00226, EC 2.2.1.6). Catalysed by acetolactate synthase I/II/III large subunit: ilvG (GFK87_00268); acetolactate synthase II small subunit: ilvM (GFK87_00267).
  (S)-2-Acetolactate => (R)-2,3-Dihydroxy-3-methylbutanoate. (R)-2,3-Dihydroxy-3-methylbutanoate + NADP+ <=> (S)-2-Acetolactate + NADPH + H+ (R04439, EC 1.1.1.86). Catalysed by ketol-acid reductoisomerase: ilvC (GFK87_00265).
  (R)-2,3-Dihydroxy-3-methylbutanoate => 3-Methyl-2-oxobutanoic acid. (R)-2,3-Dihydroxy-3-methylbutanoate <=> 3-Methyl-2-oxobutanoic acid + H2O (R04441, EC 4.2.1.9). Catalysed by dihydroxy-acid dehydratase: ilvD (GFK87_00266).
